Amino Acid Metabolism in Maricaulis maris MCS10
Subsystem of EMBL GEMs Maricaulis maris MCS10, a genome-scale metabolic model of Maricaulis maris MCS10. It holds 3 reactions and 2 genes.
The model file names no subsystems; reactions are grouped by the subsystem or pathway that their identifiers have in BiGG, VMH, KEGG or MetaCyc, so a group may be only a fragment of its pathway.

1. L-alanine dehydrogenase (ALAD_L), EC 1.4.1.1
   L-Alanine + H2O + NAD+ → H+ + NADH + Ammonium + Pyruvate  (cytosol)
   Genes: WP_011642998.1

2. Ornithine transacetylase (ORNTAC), EC 2.3.1.35
   N2-Acetyl-L-ornithine + L-Glutamate ⇌ N-Acetyl-L-glutamate + Ornithine  (cytosol)
   Genes: WP_011643759.1

3. Phosphoserine:homoserine phosphotransferase (STPT1)
   L-Homoserine + O-Phospho-L-serine → O-Phospho-L-homoserine + L-Serine  (cytosol)

Genes: WP_011642998.1, WP_011643759.1